EMBL GEMs Virgibacillus soli PL205: Murein Biosynthesis
Organism: Virgibacillus soli PL205
13 reactions and 9 genes.
The model file names no subsystems; reactions are grouped by the subsystem or pathway that their identifiers have in BiGG, VMH, KEGG or MetaCyc, so a group may be only a fragment of its pathway.

1. N-Acetylneuraminate pyruvate-lyase (ACNPLYS), EC 2.5.1.56
   N-Acetyl-D-mannosamine + H2O + Phosphoenolpyruvate -> N-Acetylneuraminate + Phosphate  (cytosol)
   Genes: WP_057985898.1

2. Murein D,D-carboxypeptidase (murein5p3p) (periplasm) (MDDCP5pp), EC 3.4.16.4
   H2O + Two linked disacharide pentapeptide and tripeptide murein units (uncrosslinked, middle of chain) -> D-Alanine + Two linked disacharide tetrapeptide and tripeptide murein units (uncrosslinked, middle of chain)  (periplasm)
   Genes: WP_057985404.1 or WP_057987614.1 or WP_083492397.1

3. Murein L,D-carboxypeptidase (murein4p3p) (periplasm) (MLDCP2Bpp), EC 3.4.17.13
   H2O + Two linked disacharide tetrapeptide and tripeptide murein units (uncrosslinked, middle of chain) -> D-Alanine + Two linked disacharide tripeptide murein units (uncrosslinked, middle of chain)  (periplasm)

4. Murein polymerizing transglycosylase (MPTG)
   2 Undecaprenyl-diphospho-N-acetylmuramoyl-(N-acetylglucosamine)-L-ala-D-glu-meso-2,6-diaminopimeloyl-D-ala-D-ala [cytosol] -> 2 H+ [cytosol] + 2 Undecaprenyl diphosphate [cytosol] + Two linked disacharide pentapeptide murein units (uncrosslinked, middle of chain) [periplasm]
   Genes: WP_057981931.1 or WP_057982696.1 or WP_057985821.1

5. Murein crosslinking transpeptidase 1A:(A2pm->D-ala) (periplasm) (MCTP1App)
   Two linked disacharide pentapeptide murein units (uncrosslinked, middle of chain) -> D-Alanine + Two disacharide linked murein units, pentapeptide crosslinked tetrapeptide (A2pm->D-ala) (middle of chain)  (periplasm)
   Genes: WP_057981931.1 or WP_057983127.1 or WP_057988574.1

6. Murein D,D-carboxypeptidase (murein5px4p) (periplasm) (MDDCP1pp), EC 3.4.16.4
   H2O + Two disacharide linked murein units, pentapeptide crosslinked tetrapeptide (A2pm->D-ala) (middle of chain) -> D-Alanine + Two disacharide linked murein units, tetrapeptide corsslinked tetrapeptide (A2pm->D-ala) (middle of chain)  (periplasm)
   Genes: WP_057985404.1 or WP_057987614.1 or WP_083492397.1

7. Murein crosslinking transpeptidase 1B:(A2pm->A2pm) (periplasm) (MCTP1Bpp)
   Two linked disacharide pentapeptide murein units (uncrosslinked, middle of chain) -> D-Alanyl-D-alanine + Two disacharide linked murein units, pentapeptide corsslinked tripeptide (A2pm->A2pm) (middle of chain)  (periplasm)
   Genes: WP_057981931.1 or WP_057983127.1

8. Murein D,D-carboxypeptidase (murein5p5p) (periplasm) (MDDCP3pp), EC 3.4.16.4
   H2O + Two linked disacharide pentapeptide murein units (uncrosslinked, middle of chain) -> D-Alanine + Two linked disacharide pentapeptide and tetrapeptide murein units (uncrosslinked, middle of chain)  (periplasm)
   Genes: WP_057985404.1 or WP_057987614.1 or WP_083492397.1

9. Murein D,D-carboxypeptidase (murein5p4p) (periplasm) (MDDCP4pp), EC 3.4.16.4
   H2O + Two linked disacharide pentapeptide and tetrapeptide murein units (uncrosslinked, middle of chain) -> D-Alanine + Two linked disacharide tetrapeptide murein units (uncrosslinked, middle of chain)  (periplasm)
   Genes: WP_057985404.1 or WP_057987614.1 or WP_083492397.1

10. Murein L,D-carboxypeptidase (murein4p4p) (periplasm) (MLDCP1Bpp), EC 3.4.17.13
   H2O + Two linked disacharide tetrapeptide murein units (uncrosslinked, middle of chain) -> D-Alanine + Two linked disacharide tetrapeptide and tripeptide murein units (uncrosslinked, middle of chain)  (periplasm)

11. Murein polymerizing transglycosylase 2 (three linked units) (MPTG2)
   Undecaprenyl-diphospho-N-acetylmuramoyl-(N-acetylglucosamine)-L-ala-D-glu-meso-2,6-diaminopimeloyl-D-ala-D-ala [cytosol] + Two linked disacharide pentapeptide murein units (uncrosslinked, middle of chain) [periplasm] -> H+ [cytosol] + Undecaprenyl diphosphate [cytosol] + Three linked disacharide pentapeptide murein units (uncrosslinked, middle of chain) [periplasm]
   Genes: WP_057981931.1

12. Murein crosslinking transpeptidase 1A:(A2pm->D-ala) (periplasm) (MCTP2App)
   Three linked disacharide pentapeptide murein units (uncrosslinked, middle of chain) -> 2 D-Alanine + Three disacharide linked murein units (pentapeptide crosslinked tetrapeptide (A2pm->D-ala) tetrapeptide corsslinked tetrapeptide (A2pm->D-ala)) (middle of chain)  (periplasm)
   Genes: WP_057981931.1 or WP_057983127.1 or WP_057988574.1

13. Murein D,D-carboxypeptidase (murein5px4px4p) (periplasm) (MDDCP2pp), EC 3.4.16.4
   H2O + Three disacharide linked murein units (pentapeptide crosslinked tetrapeptide (A2pm->D-ala) tetrapeptide corsslinked tetrapeptide (A2pm->D-ala)) (middle of chain) -> D-Alanine + Three disacharide linked murein units (tetrapeptide crosslinked tetrapeptide (A2pm->D-ala) & tetrapeptide corsslinked tetrapeptide (A2pm->D-ala)) (middle of chain)  (periplasm)
   Genes: WP_057985404.1 or WP_057987614.1 or WP_083492397.1

Genes: WP_057985898.1, WP_057981931.1, WP_057983127.1, WP_057988574.1, WP_057985404.1, WP_057987614.1, WP_083492397.1, WP_057982696.1, WP_057985821.1